Gut microbiome atlas model msp_0185: beta-Alanine metabolism
Organism: unclassified Lachnospiraceae (metagenomic species pangenome msp_0185)
4 reactions.
The model file names no subsystems; reactions are grouped by the subsystem or pathway that their identifiers have in BiGG, VMH, KEGG or MetaCyc, so a group may be only a fragment of its pathway.

1. L-Aspartate 1-carboxy-lyase, EC 4.1.1.11, 4.1.1.15
   L-Aspartate + H+ → CO2 + beta-Alanine  (cytosol)

2. 3-Oxopropanoate:NAD+ oxidoreductase (decarboxylating,, EC 1.2.1.18, 1.2.1.27
   NAD + CoA + 3-Oxopropanoate → NADH + CO2 + Acetyl-CoA  (cytosol)

3. 3-Oxopropanoate:NADP+ oxidoreductase (decarboxylating,, EC 1.2.1.18
   NADP + CoA + 3-Oxopropanoate → NADPH + CO2 + Acetyl-CoA  (cytosol)

4. beta-Aminopropion aldehyde:NAD+ oxidoreductase, EC 1.2.1.3
   H2O + NAD + 3-Aminopropanal → NADH + 2 H+ + beta-Alanine  (cytosol)